One subsystem of EMBL GEMs Legionella tunisiensis LegM, a genome-scale metabolic model of Legionella tunisiensis LegM: 48 reactions and 2 genes.
The model file names no subsystems; reactions are grouped by the subsystem or pathway that their identifiers have in BiGG, VMH, KEGG or MetaCyc, so a group may be only a fragment of its pathway.

- L-alanine-D-glutamate-meso-2,6-diaminoheptanedioate-D-alanine [extracellular space] ⇌ L-alanine-D-glutamate-meso-2,6-diaminoheptanedioate-D-alanine [periplasm]. LalaDgluMdapDala (pentapeptide) transport via diffusion (extracellular to periplasm), no gene assigned.
- Adenine [extracellular space] ⇌ Adenine [periplasm]. Adenine transport via diffusion (extracellular to periplasm), no gene assigned.
- D-Alanyl-D-alanine [extracellular space] ⇌ D-Alanyl-D-alanine [periplasm]. D-alanyl-D-alanine (DalaDala) transport via diffusion (extracellular to periplasm), no gene assigned.
- L-Arginine [extracellular space] ⇌ L-Arginine [periplasm]. L-arginine transport via diffusion (extracellular to periplasm), no gene assigned.
- L-Asparagine [extracellular space] ⇌ L-Asparagine [periplasm]. L-asparagine transport via diffusion (extracellular to periplasm), no gene assigned.
- Butyrate (n-C4:0) [extracellular space] ⇌ Butyrate (n-C4:0) [periplasm]. Butyrate transport via diffusion (extracellular to periplasm), encoded by WP_083852137.1.
- Calcium [extracellular space] ⇌ Calcium [periplasm]. Calcium (Ca+2) transport via diffusion (extracellular to periplasm) (EC 3.6.3.8), encoded by WP_083852137.1.
- Cadmium [extracellular space] ⇌ Cadmium [periplasm]. Cadmium (Cd+2) transport via diffusion (extracellular to periplasm), encoded by WP_083852137.1.
- N,N'-diacetylchitobiose [extracellular space] ⇌ N,N'-diacetylchitobiose [periplasm]. Chitobiose transport via diffusion (extracellular to periplasm), no gene assigned.
- Chloride [extracellular space] ⇌ Chloride [periplasm]. Chloride (Cl-1) transport via diffusion (extracellular to periplasm), encoded by WP_083852137.1.
- CO2 [extracellular space] ⇌ CO2 [periplasm]. CO2 transport via diffusion (extracellular to periplasm), encoded by WP_083852137.1.
- Co2+ [extracellular space] ⇌ Co2+ [periplasm]. Cobalt (Co+2) transport via diffusion (extracellular to periplasm), encoded by WP_083852137.1.
- Cu2+ [extracellular space] ⇌ Cu2+ [periplasm]. Copper (Cu+2) transport via diffusion (extracellular to periplasm), encoded by WP_083852137.1.
- Cu+ [extracellular space] ⇌ Cu+ [periplasm]. Copper (Cu+1) transport via diffusion (extracellular to periplasm), encoded by WP_083852137.1.
- Ethanol [extracellular space] ⇌ Ethanol [periplasm]. Ethanol transport via diffusion (extracellular to periplasm), encoded by WP_083852137.1.
- Fe2+ [extracellular space] ⇌ Fe2+ [periplasm]. Iron (II) transport via diffusion (extracellular to periplasm), encoded by WP_083852137.1.
- Fe3+ [extracellular space] ⇌ Fe3+ [periplasm]. Iron (III) transport via diffusion (extracellular to periplasm), encoded by WP_083852137.1.
- Formate [extracellular space] ⇌ Formate [periplasm]. Formate transport via diffusion (extracellular to periplasm), encoded by WP_083852137.1.
- Sn-Glycero-3-phosphocholine [extracellular space] ⇌ Sn-Glycero-3-phosphocholine [periplasm]. Glycero-3-phosphocholine transport via diffusion (extracellular to periplasm), no gene assigned.
- Sn-Glycero-3-phosphoethanolamine [extracellular space] ⇌ Sn-Glycero-3-phosphoethanolamine [periplasm]. Glycero-3-phosphoethanolamine transport via diffusion (extracellular to periplasm), no gene assigned.
- D-Glucuronate [extracellular space] ⇌ D-Glucuronate [periplasm]. D-glucuronat transport via diffusion (extracellular to periplasm), encoded by WP_083852137.1.
- L-Glutamine [extracellular space] ⇌ L-Glutamine [periplasm]. L-glutamine transport via diffusion (extracellular to periplasm), no gene assigned.
- Glycine betaine [extracellular space] ⇌ Glycine betaine [periplasm]. Glycine betaine transport via diffusion (extracellular to periplasm), no gene assigned.
- Glycerol [extracellular space] ⇌ Glycerol [periplasm]. Glycerol transport via diffusion (extracellular to periplasm), encoded by WP_083852137.1.
- H2O [extracellular space] ⇌ H2O [periplasm]. H2O transport via diffusion (extracellular to periplasm), encoded by WP_019217993.1 or WP_083852137.1 (can also be spontaneous).
- H2 [extracellular space] ⇌ H2 [periplasm]. Hydrogen transport via diffusion (extracellular to periplasm), encoded by WP_083852137.1.
- H+ [extracellular space] ⇌ H+ [periplasm]. Proton transport via diffusion (extracellular to periplasm), encoded by WP_083852137.1.
- L-Isoleucine [extracellular space] ⇌ L-Isoleucine [periplasm]. L-isoleucine transport via diffusion (extracellular to periplasm), encoded by WP_083852137.1.
- Potassium [extracellular space] ⇌ Potassium [periplasm]. Potassium transport via diffusion (extracellular to periplasm), encoded by WP_083852137.1.
- L-alanine-D-glutamate [extracellular space] ⇌ L-alanine-D-glutamate [periplasm]. L-alanyl-D-glutamate transport via diffusion (extracellular to periplasm), no gene assigned.
- L-alanine-L-glutamate [extracellular space] ⇌ L-alanine-L-glutamate [periplasm]. L-alanyl-L-glutamate transport via diffusion (extracellular to periplasm), no gene assigned.
- L-Leucine [extracellular space] ⇌ L-Leucine [periplasm]. L-leucine transport via diffusion (extracellular to periplasm), encoded by WP_083852137.1.
- L-Lysine [extracellular space] ⇌ L-Lysine [periplasm]. L-lysine transport via diffusion (extracellular to periplasm), encoded by WP_083852137.1.
- Methanol [extracellular space] ⇌ Methanol [periplasm]. Methanol transport via diffusion (extracellular to periplasm), encoded by WP_083852137.1.
- Magnesium [extracellular space] ⇌ Magnesium [periplasm]. Magnesium (Mg+2) transport via diffusion (extracellular to periplasm), encoded by WP_083852137.1.
- Mn2+ [extracellular space] ⇌ Mn2+ [periplasm]. Manganese (Mn+2) transport via diffusion (extracellular to periplasm), encoded by WP_083852137.1.
- Sodium [extracellular space] ⇌ Sodium [periplasm]. Sodium transport via diffusion (extracellular to periplasm), encoded by WP_083852137.1.
- Ammonium [extracellular space] ⇌ Ammonium [periplasm]. Ammonia transport via diffusion (extracellular to periplasm), encoded by WP_083852137.1 (can also be spontaneous).
- Nickel [extracellular space] ⇌ Nickel [periplasm]. Nickel transport via diffusion (extracellular to periplasm), encoded by WP_083852137.1.
- Nitrite [extracellular space] ⇌ Nitrite [periplasm]. Nitrite transport via diffusion (extracellular to periplasm), encoded by WP_083852137.1.
- Nitrate [extracellular space] ⇌ Nitrate [periplasm]. Nitrate transport via diffusion (extracellular to periplasm), encoded by WP_083852137.1.
- Phosphate [extracellular space] ⇌ Phosphate [periplasm]. Phosphate transport via diffusion (extracellular to periplasm), encoded by WP_083852137.1.
- Propionate (n-C3:0) [extracellular space] ⇌ Propionate (n-C3:0) [periplasm]. Propionate transport via diffusion, encoded by WP_083852137.1.
- L-Prolinylglycine [extracellular space] ⇌ L-Prolinylglycine [periplasm]. L-Prolinylglycine transport via diffusion (extracellular to periplasm), no gene assigned.
- Pyruvate [extracellular space] ⇌ Pyruvate [periplasm]. Pyruvate transport via diffusion (extracellular to periplasm), encoded by WP_083852137.1.
- Sulfate [extracellular space] ⇌ Sulfate [periplasm]. Sulfate transport via diffusion (extracellular to periplasm), encoded by WP_083852137.1.
- L-Valine [extracellular space] ⇌ L-Valine [periplasm]. L-valine transport via diffusion (extracellular to periplasm), encoded by WP_083852137.1.
- Zinc [extracellular space] ⇌ Zinc [periplasm]. Zinc (Zn+2) transport via diffusion (extracellular to periplasm), encoded by WP_083852137.1.

Subsystem: Transport, Outer Membrane Porin